# Solute transport > channels

Organism: Brassica oleracea
Source: MapMan bin assignment (PLAZA 5.0)

Solute transport > channels > MIP family (64):
BolC8t48014H, BolC7t44077H, BolC5t34774H, BolC1t05765H, BolC7t46519H, BolC4t25243H, BolC2t09711H, BolC4t22307H, BolC4t26540H, BolC3t15813H, BolC8t51210H, BolC6t36983H, BolC6t36982H, BolC4t22676H, BolC9t58708H, BolC9t58212H, BolC3t20806H, BolC9t53046H, BolC6t39772H, BolC2t07242H, BolC3t19449H, BolC3t16195H, BolC1t02465H, BolC3t14801H, BolSC66t61253H,
BolC6t37305H, BolC6t37423H, BolC6t37556H, BolC4t26050H, BolC2t10959H, BolC2t10272H, BolC5t32684H, BolC4t28694H, BolC1t01270H, BolC7t43651H, BolC3t14800H, BolC6t40390H, BolC7t45766H, BolC5t30321H, BolC4t22677H, BolC8t51910H, BolC3t17096H, BolC1t00368H, BolC6t35831H, BolC3t14975H, BolC2t09127H, BolC4t26541H, BolC2t11388H, BolC4t27095H, BolC8t50605H,
BolC3t13740H, BolC3t14770H, BolC1t04772H, BolC6t37381H, BolC8t50479H, BolC7t45513H, BolC4t23043H, BolC3t15382H, BolC6t38539H, BolC5t28832H, BolC4t23045H, BolC5t33778H, BolC9t52971H, BolC4t28041H

Solute transport > channels > anion channel (SLAC) (12):
BolC1t02390H BolC5t29814H BolC4t24368H BolC9t53658H BolC2t12118H BolC9t54903H BolC7t44899H BolC4t24363H BolC8t48730H BolC7t46063H BolC9t54910H BolC2t12121H

Solute transport > channels > anion channel (QUAC/ALMT) (18):
BolC1t04537H, BolC1t05299H, BolC2t09858H, BolC2t10799H, BolC3t16148H, BolC3t19589H, BolC4t27187H, BolC5t29416H, BolC5t30370H, BolC5t31227H, BolC5t34287H, BolC7t40984H, BolC7t43532H, BolC7t45439H, BolC8t48826H, BolC8t48828H, BolC8t51889H, BolC9t53033H

Solute transport > channels > copper cation channel (COPT) (12):
- BolC9t58008H
- BolC9t58421H
- BolC3t13835H
- BolC3t19391H
- BolC2t07367H
- BolC3t13642H
- BolC4t22601H
- BolC9t58012H
- BolC3t13834H
- BolC1t03237H
- BolC2t07365H
- BolC2t07366H

Solute transport > channels > calcium-dependent anion channel (Ca-ClC) (2):
BolC6t39764H, BolC6t38551H

Solute transport > channels > MCU calcium uniporter complex (14):
BolC2t12545H, BolC8t48929H, BolC4t26872H, BolC1t00218H, BolC7t46618H, BolC7t46621H, BolC1t00684H, BolC2t10397H, BolC9t54063H, BolC1t03509H, BolC7t43048H, BolC4t24097H, BolC5t29514H, BolC8t51542H

Solute transport > channels > fluoride anion export channel (FEX) (2):
- BolC4t28415H
- BolC4t21927H

Solute transport > channels > mechanosensitive ion channel (Piezo) (2):
BolC4t28786H, BolSC55t61233H

Solute transport > channels > VIC superfamily (57):
- BolC6t37668H
- BolC1t01594H
- BolC4t26972H
- BolC4t26910H
- BolC4t27104H
- BolC1t00626H
- BolC1t04615H
- BolC8t48541H
- BolC9t59071H
- BolC1t00853H
- BolC5t35059H
- BolC2t08233H
- BolC7t46374H
- BolC1t01171H
- BolC3t14057H
- BolC1t04596H
- BolC9t53217H
- BolC1t03012H
- BolC1t04617H
- BolC8t51487H
- BolC6t37678H
- BolC7t45454H
- BolC8t51535H
- BolC9t57513H
- BolC1t01189H
- BolC2t07834H
- BolC9t57325H
- BolC5t30151H
- BolC3t17193H
- BolC1t03584H
- BolC3t20371H
- BolC9t55710H
- BolC8t49931H
- BolC9t59010H
- BolC7t43496H
- BolC3t16299H
- BolC3t15980H
- BolC1t04619H
- BolC3t17189H
- BolC5t33603H
- BolC8t51609H
- BolC5t33605H
- BolC4t21803H
- BolC2t08008H
- BolC4t23828H
- BolC3t16085H
- BolC2t10456H
- BolC7t46259H
- BolC9t53070H
- BolC3t16155H
- BolC1t00645H
- BolC2t07492H
- BolC9t55724H
- BolC5t33606H
- BolC8t51423H
- BolC7t41312H
- BolC4t27052H

Solute transport > channels > CorA family (19):
BolC1t04413H, BolC6t40377H, BolC3t19880H, BolC2t06363H, BolC4t28499H, BolC5t33244H, BolC4t25860H, BolC2t06364H, BolC3t20704H, BolC5t30152H, BolC3t18431H, BolC2t12412H, BolC9t58255H, BolC2t09693H, BolC5t33378H, BolC9t53892H, BolC7t41481H, BolC8t51016H, BolC7t43914H

Solute transport > channels > AMT family (9):
- BolC1t01045H
- BolC1t03887H
- BolC3t17619H
- BolC4t22550H
- BolC4t28157H
- BolC6t36925H
- BolC7t41679H
- BolC7t46116H
- BolC8t47650H

Solute transport > channels > mechanosensitive ion channel (MSL) (24):
- BolC1t03543H
- BolC2t06504H
- BolC2t06960H
- BolC2t06962H
- BolC2t09805H
- BolC3t13131H
- BolC3t13133H
- BolC3t13137H
- BolC3t13579H
- BolC3t13580H
- BolC3t15602H
- BolC3t16990H
- BolC3t18052H
- BolC3t21471H
- BolC4t24125H
- BolC5t30285H
- BolC6t36001H
- BolC6t40270H
- BolC7t41069H
- BolC9t58531H
- BolC9t58532H
- BolC9t59309H
- BolC9t59458H
- BolSC81t61261H

Solute transport > channels > mechanosensitive cation channel (MCA) (3):
BolC9t54252H, BolC7t46568H, BolC1t00293H

Solute transport > channels > calcium-permeable channel (OSCA) (20):
BolC5t31663H, BolC3t19926H, BolC8t48970H, BolC3t16244H, BolC3t20354H, BolC1t03586H, BolC3t17465H, BolC3t16036H, BolC6t39385H, BolC9t54891H, BolC1t01581H, BolC1t02694H, BolC5t32671H, BolC4t24198H, BolC3t15932H, BolC5t29868H, BolC5t35116H, BolC3t20683H, BolC8t50578H, BolC8t48281H

Solute transport > channels > chloride anion channel (VCCN) (3):
BolC4t24688H, BolC4t28689H, BolC8t51203H

Solute transport > channels > ligand-gated cation channel (GLR) (34):
BolC2t11710H, BolC4t26983H, BolC3t20774H, BolC2t11711H, BolC1t05762H, BolC4t23277H, BolC4t27660H, BolC8t47775H, BolC7t44435H, BolC4t24254H, BolC4t27353H, BolC8t52724H, BolC4t23704H, BolC2t11709H, BolC4t24986H, BolC4t26984H, BolC6t40011H, BolC8t50287H, BolC9t53406H, BolC3t20777H, BolC4t26996H, BolC3t20773H, BolC9t53405H, BolC7t41017H, BolC4t27352H,
BolC4t27350H, BolC9t60017H, BolC2t06449H, BolC4t26982H, BolC3t14502H, BolC5t29122H, BolC7t46329H, BolC7t46331H, BolC1t00351H

Identifier: 24.3
Parent bin: Solute transport
Child terms with annotated genes: Solute transport > channels > MIP family (64); Solute transport > channels > anion channel (SLAC) (12); Solute transport > channels > anion channel (QUAC/ALMT) (18); Solute transport > channels > copper cation channel (COPT) (12); Solute transport > channels > calcium-dependent anion channel (Ca-ClC) (2); Solute transport > channels > MCU calcium uniporter complex (14); Solute transport > channels > fluoride anion export channel (FEX) (2); Solute transport > channels > mechanosensitive ion channel (Piezo) (2); Solute transport > channels > VIC superfamily (57); Solute transport > channels > CorA family (19); Solute transport > channels > AMT family (9); Solute transport > channels > mechanosensitive ion channel (MSL) (24); Solute transport > channels > mechanosensitive cation channel (MCA) (3); Solute transport > channels > calcium-permeable channel (OSCA) (20); Solute transport > channels > chloride anion channel (VCCN) (3); Solute transport > channels > ligand-gated cation channel (GLR) (34)
